Pathway: Inositol phosphate metabolism - Pajaroellobacter abortibovis
KEGG pathway pabo00562
Organism: Pajaroellobacter abortibovis (Prokaryotes > Bacteria > Myxococcota > Pajaroellobacter)
Projected from a reference pathway through KEGG orthologs, so not all of it need apply to this organism.
Class: Metabolism > Carbohydrate metabolism

Reactions:
- 1D-myo-Inositol 3-phosphate => myo-Inositol. 1D-myo-Inositol 3-phosphate + H2O <=> myo-Inositol + Orthophosphate (R01187, EC 3.1.3.25). Catalysed by myo-inositol-1(or 4)-monophosphatase: BCY86_07880.
- Inositol 1-phosphate => myo-Inositol. Inositol 1-phosphate + H2O <=> myo-Inositol + Orthophosphate (R01185, EC 3.1.3.25). Catalysed by myo-inositol-1(or 4)-monophosphatase: BCY86_07880.
- Glycerone phosphate => D-Glyceraldehyde 3-phosphate. D-Glyceraldehyde 3-phosphate <=> Glycerone phosphate (R01015, EC 5.3.1.1). Catalysed by triosephosphate isomerase (TIM): BCY86_01740.
- myo-Inositol 4-phosphate => myo-Inositol. myo-Inositol 4-phosphate + H2O <=> myo-Inositol + Orthophosphate (R01186, EC 3.1.3.25). Catalysed by myo-inositol-1(or 4)-monophosphatase: BCY86_07880.
